Organism: Phaseolus vulgaris
Source: CommonbeanCyc enzyme list, placed on PMN pathways by enzyme name (computationally predicted pathway/genome database)

Steps:
1. urate + NADH + H+ + dioxygen => (S)-5-hydroxyisourate + NAD+ + H2O (EC 1.14.13.113)
   enzyme: FAD-dependent urate hydroxylase, encoded by Phvul.007G018700, Phvul.007G018600, Phvul.007G017100
2. (S)-5-hydroxyisourate + H2O => (S)-2-oxo-4-hydroxy-4-carboxy-5-ureidoimidazoline + H+ (EC 3.5.2.17)
   enzyme: 5-hydroxyisourate hydrolase, encoded by Phvul.007G145900, Phvul.010G033866
3. H+ + (S)-2-oxo-4-hydroxy-4-carboxy-5-ureidoimidazoline => (S)-(+)-allantoin + CO2 (EC 4.1.1.97)
   enzyme: 5-hydroxy-2-oxo-4-ureido-2,5-dihydro-1H imidazole-5-carboxylate decarboxylase, encoded by Phvul.010G033866

Genes (5): Phvul.007G018700, Phvul.007G018600, Phvul.007G017100, Phvul.007G145900, Phvul.010G033866

The pathway described above is: urate conversion to allantoin II

Identifier: PWY-7394
Pathway class: Urate Degradation
Linked pathways: (S)-(+)-allantoin -> Allantoin Degradation
Evidence in the reference record: computational

Summary (from the reference record of this pathway):
Summary from MetaCyc:

The purine degradation pathway plays an important role in nitrogen metabolism in most organisms. The final product of de novo purine biosynthesis, IMP, is degraded through sequential enzymatic steps into urate, which contains a high level of nitrogen [PMID 11891236] (see purine nucleotides degradation II (aerobic)). In most organisms, including some bacteria, plants, and certain animals, urate is metabolized via a common pathway, producing the stereospecific form (S)-(+)-allantoin as the final product [PMID 16317038]. Some organisms that are not able to degrade urate include humans, apes, birds and reptiles [PMID 16462750].

It has previously been thought that allantoin is formed from urate in a single step, catalyzed by urate oxidase. However, it is now established that the process involves three different enzymes [PMID 16462750]. In the first step of the pathway urate is oxidized to (S)-5-hydroxyisourate. There are four analogous types of urate hydroxylase enzymes, all of which hydroxylate urate to (S)-5-hydroxyisourate. The first type, encoded by the G-10284 gene, was discovered in Glycine max [PMID 16593585]. The other three types are represented by the HpxO from Klebsiella pneumoniae [PMID 19260710], HpyO from Xanthomonas campestris [PMID 23760935], and PuuD from Agrobacterium tumefaciens [PMID 26349049].

(S)-5-hydroxyisourate is relatively unstable, and indeed decomposes in vitro to yield allantoin. However, this spontaneous reaction is unlikely to be physiologically relevant, because spontaneous decomposition yields racemic allantoin, while organisms contain mostly the (S)-(+)-allantoin enantiomer.

An enzyme that catalyzes the hydrolysis of the N1-C6 bond of (S)-5-hydroxyisourate, forming (S)-2-oxo-4-hydroxy-4-carboxy-5-ureidoimidazoline, has been discovered and isolated from Glycine max [PMID 10567345]. An enzyme that catalyzes the decarboxylation of (S)-2-oxo-4-hydroxy-4-carboxy-5-ureidoimidazoline to (S)-(+)-allantoin was first discovered in mouse [PMID 16462750] and eventually purified from Klebsiella pneumoniae [PMID 20826786].
